MapMan bin: Cell cycle organisation > mitosis and meiosis > metaphase to anaphase transition > Anaphase-Promoting Complex/Cyclosome (APC/C)-dependent ubiquitination > APC/C E3 ubiquitin protein ligase complex > platform subcomplex > component APC5
Species: Chenopodium quinoa
Database: MapMan bin assignment (PLAZA 5.0)
Identifier: 13.3.3.1.1.1.3
Parent bin: Cell cycle organisation > mitosis and meiosis > metaphase to anaphase transition > Anaphase-Promoting Complex/Cyclosome (APC/C)-dependent ubiquitination > APC/C E3 ubiquitin protein ligase complex > platform subcomplex

Genes assigned to this bin (2):
- LOC110696462 (anaphase-promoting complex subunit 5-like)
- LOC110704197 (anaphase-promoting complex subunit 5-like)
